A KEGG organism pathway
Organism: Mucilaginibacter rubeus (Prokaryotes > Bacteria > Bacteroidota > Mucilaginibacter)
Genes are placed on KEGG's reference pathway by orthology. The organism may not use every step.

## Reaction sequence 1
Step 1: L-Aspartate => 4-Phospho-L-aspartate. ATP + L-Aspartate <=> ADP + 4-Phospho-L-aspartate (R00480, EC 2.7.2.4). Catalysed by aspartate kinase: DEO27_007500, DEO27_015030, DEO27_017015; bifunctional aspartokinase / homoserine dehydrogenase 1: thrA (DEO27_025100).
Step 2: 4-Phospho-L-aspartate => L-Aspartate 4-semialdehyde. L-Aspartate 4-semialdehyde + Orthophosphate + NADP+ <=> 4-Phospho-L-aspartate + NADPH + H+ (R02291, EC 1.2.1.11). Catalysed by aspartate-semialdehyde dehydrogenase: DEO27_001200.
Step 3: L-Aspartate 4-semialdehyde <=> L-Homoserine. L-Homoserine + NAD+ <=> L-Aspartate 4-semialdehyde + NADH + H+ (R01773, EC 1.1.1.3). Catalysed by homoserine dehydrogenase: DEO27_010065; bifunctional aspartokinase / homoserine dehydrogenase 1: thrA. Alternatively: L-Homoserine + NADP+ <=> L-Aspartate 4-semialdehyde + NADPH + H+ (R01775, EC 1.1.1.3). Catalysed by homoserine dehydrogenase: DEO27_010065; bifunctional aspartokinase / homoserine dehydrogenase 1: thrA.
Step 4: L-Homoserine => O-Phospho-L-homoserine. ATP + L-Homoserine <=> ADP + O-Phospho-L-homoserine (R01771, EC 2.7.1.39). Catalysed by homoserine kinase: DEO27_025105.
Step 5: O-Phospho-L-homoserine => L-Threonine. O-Phospho-L-homoserine + H2O <=> L-Threonine + Orthophosphate (R01466, EC 4.2.3.1). Catalysed by threonine synthase: thrC (DEO27_025110).

## Reaction sequence 2
Step 1: Glycine + Lipoylprotein <=> [Protein]-S8-aminomethyldihydrolipoyllysine + CO2 (R03425, EC 1.4.4.2). Catalysed by glycine cleavage system P protein (glycine dehydrogenase): gcvP (DEO27_001040).
Step 2: [Protein]-S8-aminomethyldihydrolipoyllysine + Tetrahydrofolate <=> Dihydrolipoylprotein + 5,10-Methylenetetrahydrofolate + Ammonia (R04125, EC 2.1.2.10). Catalysed by glycine cleavage system T protein (aminomethyltransferase): gcvT (DEO27_025900).
Step 3: Dihydrolipoylprotein => Lipoylprotein. Dihydrolipoylprotein + NAD+ <=> Lipoylprotein + NADH + H+ (R03815, EC 1.8.1.4). Catalysed by dihydrolipoyl dehydrogenase: lpdA (DEO27_004100), lpdA (DEO27_023130).
Step 4: From the substrate of step 2: Glycine + Tetrahydrofolate => Ammonia + 5,10-Methylenetetrahydrofolate. Glycine + Tetrahydrofolate + NAD+ <=> 5,10-Methylenetetrahydrofolate + Ammonia + CO2 + NADH + H+ (R01221, EC 1.4.1.27). Catalysed by glycine cleavage system P protein (glycine dehydrogenase): gcvP; dihydrolipoyl dehydrogenase: lpdA; glycine cleavage system T protein (aminomethyltransferase): gcvT; glycine cleavage system H protein: gcvH (DEO27_026015).

## Reaction sequence 3
Step 1: L-Serine + L-Homocysteine => L-Cystathionine. L-Serine + L-Homocysteine <=> L-Cystathionine + H2O (R01290, EC 4.2.1.22). Catalysed by cystathionine beta-synthase: DEO27_005630.
Step 2: L-Cystathionine <=> L-Cysteine. L-Cystathionine + H2O <=> L-Cysteine + Ammonia + 2-Oxobutanoate (R01001, EC 4.4.1.1). Catalysed by cystathionine gamma-lyase: DEO27_002035.

## Reaction sequence 4 (genes listed for only part of it)
Step 1: 3-Phospho-D-glycerate <=> 3-Phosphonooxypyruvate. 3-Phospho-D-glycerate + NAD+ <=> 3-Phosphonooxypyruvate + NADH + H+ (R01513, EC 1.1.1.95). Catalysed by D-3-phosphoglycerate dehydrogenase / 2-oxoglutarate reductase: DEO27_012660, DEO27_021760, DEO27_028590.
Step 2: 3-Phosphonooxypyruvate <=> O-Phospho-L-serine. O-Phospho-L-serine + 2-Oxoglutarate <=> 3-Phosphonooxypyruvate + L-Glutamate (R04173, EC 2.6.1.52). Catalysed by phosphoserine aminotransferase: serC (DEO27_012665).
Step 3: O-Phospho-L-serine => L-Serine. Reaction R00582. No gene is listed for this step.

## Further reactions
  Glycine <=> L-Serine. 5,10-Methylenetetrahydrofolate + Glycine + H2O <=> Tetrahydrofolate + L-Serine (R00945, EC 2.1.2.1). Catalysed by glycine hydroxymethyltransferase: DEO27_020315.
  L-Serine => Pyruvate. L-Serine <=> Pyruvate + Ammonia (R00220, EC 4.3.1.17, 4.3.1.19). Catalysed by L-serine dehydratase: DEO27_022405; threonine dehydratase: ilvA (DEO27_019505).
  L-Threonine <=> Glycine. L-Threonine <=> Glycine + Acetaldehyde (R00751, EC 4.1.2.48). Catalysed by threonine aldolase: DEO27_006975.
  Glycine <=> L-2-Amino-3-oxobutanoic acid. Acetyl-CoA + Glycine <=> CoA + L-2-Amino-3-oxobutanoic acid (R00371, EC 2.3.1.29). Catalysed by glycine C-acetyltransferase: kbl (DEO27_001135), DEO27_019245.
  Aminoacetone => Methylglyoxal. Aminoacetone + H2O + Oxygen <=> Methylglyoxal + Ammonia + Hydrogen peroxide (R02529, EC 1.4.3.4). Catalysed by monoamine oxidase: DEO27_006450, DEO27_007225.
  Glycine <=> L-Allothreonine. L-Allothreonine <=> Glycine + Acetaldehyde (R06171, EC 4.1.2.48). Catalysed by threonine aldolase: DEO27_006975.
  L-Allothreonine => L-2-Amino-3-oxobutanoic acid. L-Allothreonine + NADP+ <=> L-2-Amino-3-oxobutanoic acid + NADPH + H+ (R10851, EC 1.1.1.381). Catalysed by 3-hydroxy acid dehydrogenase / malonic semialdehyde reductase: DEO27_018455.
  L-Threonine => 2-Oxobutanoate. L-Threonine <=> 2-Oxobutanoate + Ammonia (R00996, EC 4.3.1.19). Catalysed by threonine dehydratase: ilvA.
  L-Serine => L-Cysteine. L-Serine + Hydrogen sulfide <=> L-Cysteine + H2O (R00891, EC 4.2.1.22). Catalysed by cystathionine beta-synthase: DEO27_005630.
  L-Serine => Phosphatidylserine. CDP-diacylglycerol + L-Serine <=> CMP + Phosphatidylserine (R01800, EC 2.7.8.8). Catalysed by CDP-diacylglycerol---serine O-phosphatidyltransferase: pssA (DEO27_005370).
  L-Serine => L-Tryptophan. L-Serine + Indoleglycerol phosphate <=> L-Tryptophan + D-Glyceraldehyde 3-phosphate + H2O (R02722, EC 4.2.1.20). Catalysed by tryptophan synthase alpha chain: DEO27_004010; tryptophan synthase beta chain: DEO27_004000.
  2-Phospho-D-glycerate <=> 3-Phospho-D-glycerate (R01518, EC 5.4.2.11, 5.4.2.12). Catalysed by 2,3-bisphosphoglycerate-dependent phosphoglycerate mutase: gpmA (DEO27_010075); 2,3-bisphosphoglycerate-independent phosphoglycerate mutase: DEO27_018270.

This pathway is Glycine, serine and threonine metabolism - Mucilaginibacter rubeus.
KEGG pathway mrub00260
Class: Metabolism > Amino acid metabolism

## Modules complete in this genome
  Cysteine biosynthesis, homocysteine + serine => cysteine (M00338)
  Threonine biosynthesis, aspartate => homoserine => threonine (M00018)
  Glycine cleavage system (M00621)
